Carbon fixation in photosynthetic organisms in Metarhizium robertsii ARSEF 23
Subsystem of Metarhizium_robertsii_ARSEF_23_GCF_000187425.2-O--146.28500620205529 (zoey-rw/soil_microbe_GEMs), a genome-scale metabolic model of Metarhizium robertsii ARSEF 23. It holds 3 reactions and 3 genes.
The model file names no subsystems; reactions are grouped by the subsystem or pathway that their identifiers have in BiGG, VMH, KEGG or MetaCyc, so a group may be only a fragment of its pathway.

1. D-Fructose 6-phosphate:D-glyceraldehyde-3-phosphate glycolaldehyde transferase (2.2.1.1)
   D-erythrose 4-phosphate(2-) + D-xylulose 5-phosphate <-> beta-D-fructofuranose 6-phosphate(2-) + D-glyceraldehyde 3-phosphate(2-)  (cytosol)
   Genes: XP_007821778.1

2. D-fructose-6-phosphate D-erythrose-4-phosphate-lyase (adding phosphate acetyl-phosphate-forming) (4.1.2.22)
   beta-D-fructofuranose 6-phosphate(2-) + phosphate -> acetyl phosphate(2-) + D-erythrose 4-phosphate(2-) + H2O  (cytosol)
   Genes: XP_007820850.1

3. sedoheptulose 1.7-bisphosphate D-glyceraldehyde-3-phosphate-lyase (4.1.2.13)
   glycerone phosphate + D-erythrose 4-phosphate(2-) <-> sedoheptulose 1,7-bisphosphate(4-)  (cytosol)
   Genes: XP_007816468.1